Organism: Paraburkholderia rhizosphaerae. Proteins placed by automatic annotation (unreviewed entries).

Member: 3-hydroxyisobutyrate dehydrogenase (EC 1.1.1.31). Genes: BX592_102363 (A0A4R8M0Z0)
  3-hydroxy-2-methylpropanoate + NAD(+) = 2-methyl-3-oxopropanoate + NADH + H(+) [RHEA:17681]

Pathway: L-valine degradation (amino-acid degradation) in Paraburkholderia rhizosphaerae.
